RNA biosynthesis > RNA polymerase II-dependent transcription > transcription initiation
Brassica oleracea, MapMan bin assignment (PLAZA 5.0)

Identifier: 15.3.3
Parent bin: RNA biosynthesis > RNA polymerase II-dependent transcription
Child terms with annotated genes: RNA biosynthesis > RNA polymerase II-dependent transcription > transcription initiation > TFIIa basal transcription factor heterodimer (8); RNA biosynthesis > RNA polymerase II-dependent transcription > transcription initiation > basal transcription factor (TFIIb) (1); RNA biosynthesis > RNA polymerase II-dependent transcription > transcription initiation > TFIIe basal transcription factor heterodimer (8); RNA biosynthesis > RNA polymerase II-dependent transcription > transcription initiation > TFIIf basal transcription factor heterodimer (8); RNA biosynthesis > RNA polymerase II-dependent transcription > transcription initiation > TFIIh basal transcription factor complex (23); RNA biosynthesis > RNA polymerase II-dependent transcription > transcription initiation > TATA box-binding protein (TBP) regulation (7); RNA biosynthesis > RNA polymerase II-dependent transcription > transcription initiation > SNAP snRNA transcription factor complex (7)

RNA biosynthesis > RNA polymerase II-dependent transcription > transcription initiation > TFIIa basal transcription factor heterodimer (8):
- BolC8t47106H
- BolC8t52583H
- BolC5t29321H
- BolC7t45851H
- BolC9t57993H
- BolC1t01904H
- BolC8t48576H
- BolC6t35845H

RNA biosynthesis > RNA polymerase II-dependent transcription > transcription initiation > basal transcription factor (TFIIb) (1):
- BolC4t21921H

RNA biosynthesis > RNA polymerase II-dependent transcription > transcription initiation > TFIIe basal transcription factor heterodimer (8):
BolC1t01296H, BolC5t28960H, BolC7t41428H, BolC2t06079H, BolC5t31684H, BolC1t01297H, BolC2t10224H, BolC1t04145H

RNA biosynthesis > RNA polymerase II-dependent transcription > transcription initiation > TFIIf basal transcription factor heterodimer (8):
BolC3t15918H, BolC2t09299H, BolC5t30528H, BolC9t56221H, BolC7t45203H, BolC7t45205H, BolC6t38379H, BolC8t50371H

RNA biosynthesis > RNA polymerase II-dependent transcription > transcription initiation > TFIIh basal transcription factor complex (23):
BolC4t26434H, BolC9t56360H, BolC6t39818H, BolC6t39093H, BolC7t44626H, BolC9t53511H, BolC2t11886H, BolC8t51902H, BolC7t46281H, BolC6t37163H, BolC8t49486H, BolC8t46846H, BolC2t08687H, BolC5t29103H, BolC6t37164H, BolC1t02496H, BolC5t29822H, BolC8t46973H, BolC8t49170H, BolC8t49466H, BolC5t30360H, BolC3t21157H, BolC6t35297H

RNA biosynthesis > RNA polymerase II-dependent transcription > transcription initiation > TATA box-binding protein (TBP) regulation (7):
- BolC1t05213H
- BolC8t50557H
- BolC2t06957H
- BolC3t16839H
- BolC9t59622H
- BolC9t53704H
- BolC9t59663H

RNA biosynthesis > RNA polymerase II-dependent transcription > transcription initiation > SNAP snRNA transcription factor complex (7):
- BolC5t33518H
- BolC6t37295H
- BolC8t50457H
- BolC5t33549H
- BolC3t19796H
- BolC1t01339H
- BolC6t37239H
